UMP biosynthesis via de novo pathway in Taenia asiatica

Class: Pyrimidine metabolism. Proteins placed by automatic annotation (unreviewed entries).

Other members. Genes: TASK_LOCUS9068 (A0A0R3WE43)
